Thiamine diphosphate biosynthesis in Candidatus Hamiltonella defensa 5AT (Acyrthosiphon pisum)

Class: Cofactor biosynthesis. Proteins placed by automatic annotation (unreviewed entries).

Sub-pathway: thiamine diphosphate from thiamine phosphate
Step 1 of 1: thiamine-phosphate kinase (EC 2.7.4.16). Genes: thiL (HDEF_1928, C4K7H3)
  thiamine phosphate + ATP = thiamine diphosphate + ADP [RHEA:15913]
